Bacteriochlorophyll biosynthesis in Oxynema acuminatum PCC 6304

Class: Porphyrin-containing compound metabolism. Proteins placed by automatic annotation (unreviewed entries).

Member: ferredoxin:protochlorophyllide reductase (ATP-dependent) (EC 1.3.7.7). Genes: chlB (Oscil6304_4765, K9TQ68)
  chlorophyllide a + oxidized 2[4Fe-4S]-[ferredoxin] + 2 ADP + 2 phosphate = protochlorophyllide a + reduced 2[4Fe-4S]-[ferredoxin] + 2 ATP + 2 H2O [RHEA:28202]
